Organism: Erpetoichthys calabaricus. Proteins placed by automatic annotation (unreviewed entries).

Sub-pathway: IMP from AMP
Step 1 of 1: AMP deaminase (EC 3.5.4.6). Genes: AMPD2 (A0A8C4RSY3), AMPD3 (A0A8C4RWE7), AMPD1 (A0A8C4S0J2)
  AMP + H2O + H(+) = IMP + NH4(+) [RHEA:14777]

Sub-pathway: IMP from hypoxanthine
Step 1 of 1: hypoxanthine phosphoribosyltransferase (EC 2.4.2.8). Genes: LOC114653836 (A0A8C4S0E7)
  IMP + diphosphate = hypoxanthine + 5-phospho-alpha-D-ribose 1-diphosphate [RHEA:17973]
Step 1 of 1: hypoxanthine phosphoribosyltransferase (EC 2.4.2.8). Genes: HPRT1 (A0A8C4SKS8)
  IMP + diphosphate = hypoxanthine + 5-phospho-alpha-D-ribose 1-diphosphate [RHEA:17973]
  GMP + diphosphate = guanine + 5-phospho-alpha-D-ribose 1-diphosphate [RHEA:25424]
Step 1 of 1: hypoxanthine phosphoribosyltransferase (EC 2.4.2.8). Genes: hprt1l (A0A8C4T3B1)
  GMP + diphosphate = guanine + 5-phospho-alpha-D-ribose 1-diphosphate [RHEA:25424]
  IMP + diphosphate = hypoxanthine + 5-phospho-alpha-D-ribose 1-diphosphate [RHEA:17973]

Pathway: IMP biosynthesis via salvage pathway (purine metabolism) in Erpetoichthys calabaricus.
